Pathway: Inositol phosphate metabolism - Dactylosporangium vinaceum NRRL B-16297
KEGG pathway dvc00562
Organism: Dactylosporangium vinaceum NRRL B-16297 (Prokaryotes > Bacteria > Actinomycetota > Dactylosporangium)
The steps and any description are KEGG's general ones. This genome's genes are matched to them by orthology.
Class: Metabolism > Carbohydrate metabolism

[Reactions]
- 1D-myo-Inositol 3-phosphate => myo-Inositol. 1D-myo-Inositol 3-phosphate + H2O <=> myo-Inositol + Orthophosphate (R01187, EC 3.1.3.25). Catalysed by myo-inositol-1(or 4)-monophosphatase: Dvina_05470, Dvina_09175, Dvina_14715, Dvina_29200, Dvina_32935.
- 1-Phosphatidyl-D-myo-inositol => Inositol 1-phosphate. 1-Phosphatidyl-D-myo-inositol + H2O <=> Inositol 1-phosphate + 1,2-Diacyl-sn-glycerol (R03332, EC 3.1.4.3). Catalysed by phospholipase C: Dvina_39680.
- Inositol 1-phosphate => myo-Inositol. Inositol 1-phosphate + H2O <=> myo-Inositol + Orthophosphate (R01185, EC 3.1.3.25). Catalysed by myo-inositol-1(or 4)-monophosphatase: Dvina_05470, Dvina_09175, Dvina_14715, Dvina_29200, Dvina_32935.
- 1D-myo-Inositol 3-phosphate => 1-Phosphatidyl-1D-myo-inositol 3-phosphate. 1D-myo-Inositol 3-phosphate + CDP-diacylglycerol <=> 1-Phosphatidyl-1D-myo-inositol 3-phosphate + CMP (R13328, EC 2.7.8.-). Catalysed by phosphatidylinositol phosphate synthase: Dvina_42400.
- myo-Inositol 4-phosphate => myo-Inositol. myo-Inositol 4-phosphate + H2O <=> myo-Inositol + Orthophosphate (R01186, EC 3.1.3.25). Catalysed by myo-inositol-1(or 4)-monophosphatase: Dvina_05470, Dvina_09175, Dvina_14715, Dvina_29200, Dvina_32935.
- D-Glucose 6-phosphate <=> 1D-myo-Inositol 3-phosphate (R07324, EC 5.5.1.4). Catalysed by myo-inositol-1-phosphate synthase: Dvina_11340, Dvina_53755.

[Other genes on the map]
- Dvina_18915: acid phosphatase [K21302; EC 3.1.3.64]
- Dvina_34510: acid phosphatase [K21302; EC 3.1.3.64]
- Dvina_51240: acid phosphatase [K21302; EC 3.1.3.64]
- Dvina_51280: acid phosphatase [K21302; EC 3.1.3.64]
